One subsystem of EMBL GEMs Thermodesulfatator autotrophicus S606, a genome-scale metabolic model of Thermodesulfatator autotrophicus S606: 37 reactions and 1 gene.
The model file names no subsystems; reactions are grouped by the subsystem or pathway that their identifiers have in BiGG, VMH, KEGG or MetaCyc, so a group may be only a fragment of its pathway.

1. Acetate transport via diffusion (extracellular to periplasm)
   Acetate [extracellular space] <=> Acetate [periplasm]
   Genes: WP_068541703.1

2. D-alanyl-D-alanine (DalaDala) transport via diffusion (extracellular to periplasm)
   D-Alanyl-D-alanine [extracellular space] <=> D-Alanyl-D-alanine [periplasm]

3. Butyrate transport via diffusion (extracellular to periplasm)
   Butyrate (n-C4:0) [extracellular space] <=> Butyrate (n-C4:0) [periplasm]
   Genes: WP_068541703.1

4. Calcium (Ca+2) transport via diffusion (extracellular to periplasm), EC 3.6.3.8
   Calcium [extracellular space] <=> Calcium [periplasm]
   Genes: WP_068541703.1

5. Chloride (Cl-1) transport via diffusion (extracellular to periplasm)
   Chloride [extracellular space] <=> Chloride [periplasm]
   Genes: WP_068541703.1

6. CO2 transport via diffusion (extracellular to periplasm)
   CO2 [extracellular space] <=> CO2 [periplasm]
   Genes: WP_068541703.1

7. Cobalt (Co+2) transport via diffusion (extracellular to periplasm)
   Co2+ [extracellular space] <=> Co2+ [periplasm]
   Genes: WP_068541703.1

8. Copper (Cu+2) transport via diffusion (extracellular to periplasm)
   Cu2+ [extracellular space] <=> Cu2+ [periplasm]
   Genes: WP_068541703.1

9. Decanoate transport via diffusion (extracellular to periplasm)
   Decanoate (n-C10:0) [extracellular space] <=> Decanoate (n-C10:0) [periplasm]

10. Ethanol transport via diffusion (extracellular to periplasm)
   Ethanol [extracellular space] <=> Ethanol [periplasm]
   Genes: WP_068541703.1

11. Formate transport via diffusion (extracellular to periplasm)
   Formate [extracellular space] <=> Formate [periplasm]
   Genes: WP_068541703.1

12. D-glucuronat transport via diffusion (extracellular to periplasm)
   D-Glucuronate [extracellular space] <=> D-Glucuronate [periplasm]
   Genes: WP_068541703.1

13. Glycerol transport via diffusion (extracellular to periplasm)
   Glycerol [extracellular space] <=> Glycerol [periplasm]
   Genes: WP_068541703.1

14. Glutathione transport via diffusion (extracellular to periplasm)
   Reduced glutathione [extracellular space] <=> Reduced glutathione [periplasm]

15. H2O transport via diffusion (extracellular to periplasm)
   H2O [extracellular space] <=> H2O [periplasm]
   Genes: WP_068541703.1 (can also be spontaneous)

16. H2s transport via diffusion (extracellular to periplasm)
   Hydrogen sulfide [extracellular space] <=> Hydrogen sulfide [periplasm]

17. Hydrogen transport via diffusion (extracellular to periplasm)
   H2 [extracellular space] <=> H2 [periplasm]
   Genes: WP_068541703.1

18. Proton transport via diffusion (extracellular to periplasm)
   H+ [extracellular space] <=> H+ [periplasm]
   Genes: WP_068541703.1

19. L-isoleucine transport via diffusion (extracellular to periplasm)
   L-Isoleucine [extracellular space] <=> L-Isoleucine [periplasm]
   Genes: WP_068541703.1

20. Potassium transport via diffusion (extracellular to periplasm)
   Potassium [extracellular space] <=> Potassium [periplasm]
   Genes: WP_068541703.1

21. L-leucine transport via diffusion (extracellular to periplasm)
   L-Leucine [extracellular space] <=> L-Leucine [periplasm]
   Genes: WP_068541703.1

22. Methanol transport via diffusion (extracellular to periplasm)
   Methanol [extracellular space] <=> Methanol [periplasm]
   Genes: WP_068541703.1

23. Magnesium (Mg+2) transport via diffusion (extracellular to periplasm)
   Magnesium [extracellular space] <=> Magnesium [periplasm]
   Genes: WP_068541703.1

24. Manganese (Mn+2) transport via diffusion (extracellular to periplasm)
   Mn2+ [extracellular space] <=> Mn2+ [periplasm]
   Genes: WP_068541703.1

25. Sodium transport via diffusion (extracellular to periplasm)
   Sodium [extracellular space] <=> Sodium [periplasm]
   Genes: WP_068541703.1

26. Ammonia transport via diffusion (extracellular to periplasm)
   Ammonium [extracellular space] <=> Ammonium [periplasm]
   Genes: WP_068541703.1 (can also be spontaneous)

27. Nitrite transport via diffusion (extracellular to periplasm)
   Nitrite [extracellular space] <=> Nitrite [periplasm]
   Genes: WP_068541703.1

28. Nitrate transport via diffusion (extracellular to periplasm)
   Nitrate [extracellular space] <=> Nitrate [periplasm]
   Genes: WP_068541703.1

29. Octanoate transport via diffusion (extracellular to periplasm)
   Octanoate (n-C8:0) [extracellular space] <=> Octanoate (n-C8:0) [periplasm]

30. Phosphate transport via diffusion (extracellular to periplasm)
   Phosphate [extracellular space] <=> Phosphate [periplasm]
   Genes: WP_068541703.1

31. Propionate transport via diffusion
   Propionate (n-C3:0) [extracellular space] <=> Propionate (n-C3:0) [periplasm]
   Genes: WP_068541703.1

32. Pyruvate transport via diffusion (extracellular to periplasm)
   Pyruvate [extracellular space] <=> Pyruvate [periplasm]
   Genes: WP_068541703.1

33. Sulfite transport via diffusion (extracellular to periplasm)
   Sulfite [extracellular space] <=> Sulfite [periplasm]
   Genes: WP_068541703.1

34. Sulfate transport via diffusion (extracellular to periplasm)
   Sulfate [extracellular space] <=> Sulfate [periplasm]
   Genes: WP_068541703.1

35. Thiosulfate transport via diffusion (extracellular to periplasm)
   Thiosulfate [extracellular space] <=> Thiosulfate [periplasm]
   Genes: WP_068541703.1

36. L-valine transport via diffusion (extracellular to periplasm)
   L-Valine [extracellular space] <=> L-Valine [periplasm]
   Genes: WP_068541703.1

37. Zinc (Zn+2) transport via diffusion (extracellular to periplasm)
   Zinc [extracellular space] <=> Zinc [periplasm]
   Genes: WP_068541703.1

Subsystem: Transport, Outer Membrane Porin